TJP1: predicted functional interactions
Reactome functional interaction network. Organism: Homo sapiens.

TJP1 has a predicted functional interaction (classifier score) with ACTN1 (0.93), ACTN4 (0.94), AFDN (0.97), CDC42 (0.93), CDH5 (0.92), CLDN1 (0.96), CLDN2 (0.91), CLDN3 (0.91), CLDN4 (0.91), CLDN5 (0.94), CLDN6 (0.91), CTTN (0.89), EZR (0.89), HSPA8 (0.88), OCLN (0.96), POTEF (0.93), TJP2 (0.89), TJP3 (0.92), VASP (0.92), VCL (0.95), YBX3 (0.91).